Phosphatidylcholine biosynthesis in Catenaria anguillulae PL171

Class: Phospholipid metabolism. Proteins placed by automatic annotation (unreviewed entries).

Member: phosphatidylethanolamine N-methyltransferase (EC 2.1.1.17). Genes: BCR44DRAFT_1436280 (A0A1Y2HIT4)
  a 1,2-diacyl-sn-glycero-3-phosphoethanolamine + S-adenosyl-L-methionine = a 1,2-diacyl-sn-glycero-3-phospho-N-methylethanolamine + S-adenosyl-L-homocysteine + H(+) [RHEA:11164]
Member: protein-S-isoprenylcysteine O-methyltransferase (EC 2.1.1.100). Genes: BCR44DRAFT_1456592 (A0A1Y2GKE0)
  [protein]-C-terminal S-[(2E,6E)-farnesyl]-L-cysteine + S-adenosyl-L-methionine = [protein]-C-terminal S-[(2E,6E)-farnesyl]-L-cysteine methyl ester + S-adenosyl-L-homocysteine [RHEA:21672]
Member: phosphatidyl-N-methylethanolamine N-methyltransferase (EC 2.1.1.71). Genes: BCR44DRAFT_1416460 (A0A1Y2HD22), BCR44DRAFT_113050 (A0A1Y2HWX1)
  a 1,2-diacyl-sn-glycero-3-phospho-N-methylethanolamine + S-adenosyl-L-methionine = a 1,2-diacyl-sn-glycero-3-phospho-N,N-dimethylethanolamine + S-adenosyl-L-homocysteine + H(+) [RHEA:32735]
  a 1,2-diacyl-sn-glycero-3-phospho-N,N-dimethylethanolamine + S-adenosyl-L-methionine = a 1,2-diacyl-sn-glycero-3-phosphocholine + S-adenosyl-L-homocysteine + H(+) [RHEA:32739]
